Vesicle trafficking > anterograde trafficking > vesicle tethering > TRAPP-I tethering complex > component TRAPPC6/TRS33
Beta vulgaris subsp. vulgaris, MapMan bin assignment (MapMan store resource 534)

Identifier: 22.1.3.1.6
Parent bin: Vesicle trafficking > anterograde trafficking > vesicle tethering > TRAPP-I tethering complex

Genes assigned to this bin (1):
- bv4_082980_pzuk
